mRNA surveillance pathway - Nicotiana tomentosiformis
KEGG pathway nto03015
Organism: Nicotiana tomentosiformis (Eukaryotes > Plants > Eudicots > Nightshade family)
Projected from a reference pathway through KEGG orthologs, so not all of it need apply to this organism.
Class: Genetic Information Processing > Translation

Interactions and regulation (reference wiring, genes placed by orthology)
  104089830 [NCBP1] binds 104098950 [NCBP2] group (104098950 [NCBP2], 104100181 [NCBP2], 108942847 [NCBP2], 104121593 [NCBP2]).
  104117663 [NUDT21]/104112238 [NUDT21]/104095272 [NUDT21] binds 104111160 [CPSF6_7]/104093757 [CPSF6_7]/104090347 [CPSF6_7].
  104120109 [CLP1] binds 104112737 [PCF11]/104096744 [PCF11].
  The complex of 104119480 [CPSF3] + 104100460 [CPSF2] + 104089804 [CPSF1] + 104094760 [CPSF4]/104118697 [CPSF4]/104110318 [CPSF4] binds the complex of 104109649 [PFS2] + 104085138 [WDR82]/104101325 [WDR82] + 104112565 [PPP1C] group (104112565 [PPP1C], 104113106 [PPP1C], 104098517 [PPP1C], 104086971 [PPP1C], 104096647 [PPP1C], 104114132 [PPP1C], 104101398 [PPP1C]) + 104107559 [SSU72].
  104093681 [SYMPK]/104093925 [SYMPK] binds the complex of 104108899 [CSTF1] + 104115777 [CSTF2] + 104114179 [CSTF3].
  104100640 [MSI] group (104100640 [MSI], 104116394 [MSI], 104091039 [MSI], 104117808 [MSI], 104090791 [MSI], 104101171 [MSI], 104102563 [MSI], 104121502 [MSI], 104116184 [MSI], 104103960 [MSI]) binds 104114701 [PABPC] group (104114701 [PABPC], 104096900 [PABPC], 104106636 [PABPC], 104102652 [PABPC], 104096337 [PABPC], 104100936 [PABPC], 104114625 [PABPC]).
  104105230 [ETF1] group (104105230 [ETF1], 104111259 [ETF1], 104101756 [ETF1], 104120434 [ETF1]) binds the complex of 104096645 [UPF2] + 104085217 [UPF3]/104084910 [UPF3].
  The complex of 104096645 [UPF2] + 104085217 [UPF3]/104084910 [UPF3] binds 104096320 [ERF3]/104097691 [ERF3].
  104096320 [ERF3]/104097691 [ERF3] binds 104114701 [PABPC] group.
  104114624 [SMG1] binds 104114994 [PPP2C] group (104114994 [PPP2C], 104112604 [PPP2C], 104108325 [PPP2C], 104105461 [PPP2C], 104098800 [PPP2C], 104109946 [PPP2C], 104108813 [PPP2R1], 104113471 [PPP2R1], 104100878 [PPP2R1], 104105975 [PPP2R2], 104101573 [PPP2R2], 104093040 [PPP2R2], 104090522 [PPP2R2], 104119313 [PPP2R3], 104105302 [PPP2R3], 104094393 [PPP2R3], 104099435 [PPP2R5], 104112546 [PPP2R5], 104101071 [PPP2R5], 104111346 [PPP2R5], 104120714 [PPP2R5], 104115967 [PPP2R5], 104119489 [PPP2R5], 104085694 [PPP2R5], 104087312 [PPP2R5], 104116224 [PPP2R5]) and 104103305 [SMG7]/104086189 [SMG7].
  104089953 [HBS1]/104102235 [HBS1] binds 104114443 [PELO]/104116584 [PELO].

Genes
  104089830: nuclear cap-binding protein subunit 1 isoform X3 [K12882]
  104098950: nuclear cap-binding protein subunit 2-like [K12883]
  104100181: nuclear cap-binding protein subunit 2-like [K12883]
  108942847: nuclear cap-binding protein subunit 2-like [K12883]
  104121593: nuclear cap-binding protein subunit 2-like isoform X1 [K12883]
  104085217: regulator of nonsense transcripts UPF3-like isoform X1 [K14328]
  104084910: regulator of nonsense transcripts UPF3-like isoform X1 [K14328]
  104090760: RNA-binding protein 8A-like isoform X2 [K12876]
  104084562: RNA-binding protein 8A-like [K12876]
  104090070: protein mago nashi homolog [K12877]
  104105133: protein mago nashi homolog [K12877]
  104109393: eukaryotic initiation factor 4A-3 [K13025; EC 5.6.2.7]
  104086540: histone deacetylase complex subunit SAP18-like isoform X1 [K14324]
  104101376: histone deacetylase complex subunit SAP18-like [K14324]
  104098710: pinin [K13114]
  104098804: uncharacterized protein LOC104098804 [K12875]
  104098806: uncharacterized protein LOC104098806 isoform X1 [K12875]
  104120387: serine/arginine-rich splicing factor SR45 [K14325]
  104087009: THO complex subunit 4C-like [K12881]
  104118826: THO complex subunit 4A-like isoform X1 [K12881]
  104089764: THO complex subunit 4A [K12881]
  104092856: THO complex subunit 4D-like [K12881]
  104119547: LOW QUALITY PROTEIN: THO complex subunit 4A-like [K12881]
  104114504: DEAD-box ATP-dependent RNA helicase 38-like [K18655; EC 5.6.2.7]
  104087904: DEAD-box ATP-dependent RNA helicase 38-like [K18655; EC 5.6.2.7]
  104119674: protein GLE1 isoform X2 [K18723]
  104112940: protein GLE1-like isoform X1 [K18723]
  104100749: DEAD-box ATP-dependent RNA helicase 56 [K12812; EC 5.6.2.7]
  104115373: DEAD-box ATP-dependent RNA helicase 56-like [K12812; EC 5.6.2.7]
  104091910: DEAD-box ATP-dependent RNA helicase 56-like [K12812; EC 5.6.2.7]
  104115911: partner of Y14 and mago [K14294]
  104106080: serine/arginine repetitive matrix protein 1 isoform X1 [K13171]
  104100989: mRNA-capping enzyme isoform X1 [K13917; EC 2.7.7.50, 3.6.1.74]
  104097320: mRNA cap guanine-N7 methyltransferase 2 isoform X1 [K00565; EC 2.1.1.56]
  104107494: mRNA cap guanine-N7 methyltransferase 1 isoform X1 [K00565; EC 2.1.1.56]
  104121313: transcription initiation factor TFIID subunit 15b [K13098]
  104093081: transcription initiation factor TFIID subunit 15b-like [K13098]
  104115766: polyadenylate-binding protein 2-like [K14396]
  104100653: polyadenylate-binding protein 2-like [K14396]
  104104802: polyadenylate-binding protein 2 [K14396]
  104120983: polyadenylate-binding protein 1 [K14396]
  104106735: polyadenylate-binding protein 2-like [K14396]
  104117663: pre-mRNA cleavage factor Im 25 kDa subunit 2-like [K14397]
  104112238: pre-mRNA cleavage factor Im 25 kDa subunit 1 [K14397]
  104095272: pre-mRNA cleavage factor Im 25 kDa subunit 2 [K14397]
  104111160: cleavage and polyadenylation specificity factor subunit 6 [K14398]
  104093757: cleavage and polyadenylation specificity factor subunit 6-like [K14398]
  104090347: cleavage and polyadenylation specificity factor subunit 6-like [K14398]
  104085537: nuclear poly(A) polymerase 4-like isoform X1 [K14376; EC 2.7.7.19]
  104101630: nuclear poly(A) polymerase 1 [K14376; EC 2.7.7.19]
  104114027: nuclear poly(A) polymerase 4-like isoform X1 [K14376; EC 2.7.7.19]
  104087403: nuclear poly(A) polymerase 3 [K14376; EC 2.7.7.19]
  104120109: protein CLP1 homolog [K14399; EC 2.7.1.78]
  104112737: polyadenylation and cleavage factor homolog 4 isoform X1 [K14400]
  104096744: polyadenylation and cleavage factor homolog 4 isoform X1 [K14400]
  104089804: cleavage and polyadenylation specificity factor subunit 1 isoform X1 [K14401]
  104100460: cleavage and polyadenylation specificity factor subunit 2 isoform X1 [K14402]
  104119480: cleavage and polyadenylation specificity factor subunit 3-I [K14403; EC 3.1.27.-]
  104094760: 30-kDa cleavage and polyadenylation specificity factor 30-like isoform X1 [K14404]
  104118697: 30-kDa cleavage and polyadenylation specificity factor 30-like [K14404]
  104110318: uncharacterized protein LOC104110318 isoform X1 [K14404]
  104109649: flowering time control protein FY isoform X1 [K15542]
  104085138: WD repeat-containing protein 82-B [K14962]
  104101325: WD repeat-containing protein 82 isoform X1 [K14962]
  104112565: serine/threonine-protein phosphatase PP1 isozyme 3 [K06269; EC 3.1.3.16]
  104113106: serine/threonine-protein phosphatase PP1-like isoform X1 [K06269; EC 3.1.3.16]
  104098517: serine/threonine-protein phosphatase PP1 isozyme 2 [K06269; EC 3.1.3.16]
  104086971: serine/threonine-protein phosphatase PP1 isozyme 9 [K06269; EC 3.1.3.16]
  104096647: serine/threonine-protein phosphatase PP1-like [K06269; EC 3.1.3.16]
  104114132: serine/threonine-protein phosphatase PP1-like isoform X1 [K06269; EC 3.1.3.16]
  104101398: serine/threonine-protein phosphatase PP1 isozyme 1 [K06269; EC 3.1.3.16]
  104107559: RNA polymerase II subunit A C-terminal domain phosphatase SSU72 [K15544; EC 3.1.3.16]
  104108899: cleavage stimulation factor subunit 50 isoform X1 [K14406]
  104115777: cleavage stimulating factor 64 isoform X1 [K14407]
  104114179: cleavage stimulation factor subunit 77 isoform X1 [K14408]
  104093681: symplekin [K06100]
  104093925: symplekin isoform X1 [K06100]
  104100640: RNA-binding protein Musashi homolog 2-like [K14411]
  104116394: heterogeneous nuclear ribonucleoprotein 1-like [K14411]
  104091039: heterogeneous nuclear ribonucleoprotein 1 [K14411]
  104117808: heterogeneous nuclear ribonucleoprotein 1-like [K14411]
  104090791: heterogeneous nuclear ribonucleoprotein A1-like [K14411]
  104101171: RNA-binding protein Musashi homolog 2-like [K14411]
  104102563: heterogeneous nuclear ribonucleoprotein D-like isoform X2 [K14411]
  104121502: heterogeneous nuclear ribonucleoprotein 1-like [K14411]
  104116184: heterogeneous nuclear ribonucleoprotein 1-like [K14411]
  104103960: RNA-binding protein 1 [K14411]
  104114701: polyadenylate-binding protein 7 isoform X1 [K13126]
  104096900: 30S ribosomal protein 2, chloroplastic [K13126]
  104106636: polyadenylate-binding protein 2-like [K13126]
  104102652: polyadenylate-binding protein 3 [K13126]
  104096337: polyadenylate-binding protein 8-like [K13126]
  104100936: polyadenylate-binding protein 2-like isoform X1 [K13126]
  104114625: polyadenylate-binding protein 7-like [K13126]
  104105230: eukaryotic peptide chain release factor subunit 1-3-like [K03265]
  104111259: eukaryotic peptide chain release factor subunit 1-3-like [K03265]
  104101756: eukaryotic peptide chain release factor subunit 1-3-like [K03265]
  104120434: eukaryotic peptide chain release factor subunit 1-3 [K03265]
  104096320: LOW QUALITY PROTEIN: eukaryotic peptide chain release factor GTP-binding subunit ERF3A-like [K03267]
  104097691: eukaryotic peptide chain release factor GTP-binding subunit ERF3A-like isoform X1 [K03267]
  104096645: regulator of nonsense transcripts UPF2 [K14327]
  104114624: uncharacterized protein LOC104114624 isoform X1 [K08873; EC 2.7.11.1]
  104103305: protein SMG7-like [K14409]
  104086189: protein SMG7-like isoform X1 [K14409]
  104114994: serine/threonine-protein phosphatase PP2A-2 catalytic subunit [K04382; EC 3.1.3.16]
  104112604: serine/threonine-protein phosphatase PP2A-5 catalytic subunit [K04382; EC 3.1.3.16]
  104108325: serine/threonine-protein phosphatase PP2A-2 catalytic subunit-like [K04382; EC 3.1.3.16]
  104105461: serine/threonine-protein phosphatase PP2A catalytic subunit isoform X1 [K04382; EC 3.1.3.16]
  104098800: serine/threonine-protein phosphatase PP2A catalytic subunit-like [K04382; EC 3.1.3.16]
  104109946: serine/threonine-protein phosphatase PP2A-2 catalytic subunit [K04382; EC 3.1.3.16]
  104108813: serine/threonine-protein phosphatase 2A 65 kDa regulatory subunit A beta isoform-like [K03456]
  104113471: serine/threonine-protein phosphatase 2A 65 kDa regulatory subunit A beta isoform-like isoform X1 [K03456]
  104100878: serine/threonine-protein phosphatase 2A 65 kDa regulatory subunit A beta isoform [K03456]
  104105975: serine/threonine protein phosphatase 2A 55 kDa regulatory subunit B beta isoform isoform X1 [K04354]
  104101573: serine/threonine protein phosphatase 2A 55 kDa regulatory subunit B beta isoform-like isoform X1 [K04354]
  104093040: serine/threonine protein phosphatase 2A 55 kDa regulatory subunit B beta isoform-like isoform X1 [K04354]
  104090522: serine/threonine protein phosphatase 2A 55 kDa regulatory subunit B beta isoform-like isoform X1 [K04354]
  104119313: probable serine/threonine-protein phosphatase 2A regulatory subunit B'' subunit TON2 [K11583]
  104105302: serine/threonine protein phosphatase 2A regulatory subunit B''beta-like [K11583]
  104094393: serine/threonine protein phosphatase 2A regulatory subunit B''beta-like isoform X1 [K11583]
  104099435: serine/threonine protein phosphatase 2A 57 kDa regulatory subunit B' beta isoform-like [K11584]
  104112546: serine/threonine protein phosphatase 2A 59 kDa regulatory subunit B' gamma isoform-like [K11584]
  104101071: serine/threonine protein phosphatase 2A 57 kDa regulatory subunit B' theta isoform-like [K11584]
  104111346: serine/threonine protein phosphatase 2A 57 kDa regulatory subunit B' iota isoform [K11584]
  104120714: serine/threonine protein phosphatase 2A 57 kDa regulatory subunit B' iota isoform-like [K11584]
  104115967: serine/threonine protein phosphatase 2A 57 kDa regulatory subunit B' beta isoform [K11584]
  104119489: serine/threonine protein phosphatase 2A 57 kDa regulatory subunit B' beta isoform-like [K11584]
  104085694: serine/threonine protein phosphatase 2A 57 kDa regulatory subunit B' beta isoform-like [K11584]
  104087312: serine/threonine protein phosphatase 2A 57 kDa regulatory subunit B' theta isoform-like [K11584]
  104116224: serine/threonine protein phosphatase 2A 57 kDa regulatory subunit B' theta isoform-like [K11584]
  104089953: HBS1-like protein isoform X2 [K14416]
  104102235: HBS1-like protein isoform X1 [K14416]
  104114443: protein PELOTA 1-like [K06965]
  104116584: protein PELOTA 1 [K06965]
